Flagellar assembly - Aeribacillus composti
KEGG pathway acop02040
Organism: Aeribacillus composti (Prokaryotes > Bacteria > Bacilli > Aeribacillus)
The steps and any description are KEGG's general ones. This genome's genes are matched to them by orthology.
Class: Cellular Processes > Cell motility

[Genes]
fliE (RI196_10755): flagellar hook-basal body complex protein FliE [K02408]
fliF (RI196_10750): flagellar basal-body MS-ring/collar protein FliF [K02409]
fliH (RI196_10740): flagellar assembly protein FliH [K02411]
fliI (RI196_10735): flagellar protein export ATPase FliI [K02412; EC 7.4.2.8]
fliJ (RI196_10730): flagellar export protein FliJ [K02413]
fliL (RI196_10700): flagellar basal body-associated protein FliL [K02415]
fliM (RI196_10695): flagellar motor switch protein FliM [K02416]
fliY (RI196_10690): flagellar motor switch phosphatase FliY [K02417]
RI196_10680: flagellar biosynthetic protein FliO [K02418]
fliP (RI196_10675): flagellar type III secretion system pore protein FliP [K02419]
fliQ (RI196_10670): flagellar biosynthesis protein FliQ [K02420]
fliR (RI196_10665): flagellar biosynthetic protein FliR [K02421]
flhA (RI196_10655): flagellar biosynthesis protein FlhA [K02400]
flhB (RI196_10660): flagellar biosynthesis protein FlhB [K02401]
flgB (RI196_10765): flagellar basal body rod protein FlgB [K02387]
flgC (RI196_10760): flagellar basal body rod protein FlgC [K02388]
flgD (RI196_10715): flagellar hook assembly protein FlgD [K02389]
RI196_10710: flagellar hook-basal body complex protein [K02390]
RI196_17425: flagellar hook-basal body protein [K02391]
RI196_17420: flagellar hook-basal body protein [K02392]
flgK (RI196_02785): flagellar hook-associated protein FlgK [K02396]
flgL (RI196_02790): flagellar hook-associated protein FlgL [K02397]
RI196_02810: flagellin [K02406]
RI196_03360: flagellar hook-associated protein 2 [K02407]
fliS (RI196_03365): flagellar export chaperone FliS [K02422]
RI196_03370: flagellar protein FliT [K02423]
motA (RI196_06935): flagellar motor stator protein MotA [K02556]
motB (RI196_06930): flagellar motor protein MotB [K02557]
flgM (RI196_02775): flagellar biosynthesis anti-sigma factor FlgM [K02398]
RI196_16425: transporter substrate-binding domain-containing protein [K02424]
rpoD (RI196_12810): RNA polymerase sigma factor RpoD [K03086]
rpoN (RI196_04085): RNA polymerase factor sigma-54 [K03092]
RI196_10615: FliA/WhiG family RNA polymerase sigma factor [K02405]
